Lipid metabolism > lipid droplet-associated activities
Brassica oleracea, MapMan bin assignment (PLAZA 5.0)

Identifier: 5.9
Parent bin: Lipid metabolism
Child terms with annotated genes: Lipid metabolism > lipid droplet-associated activities > lipid droplet biogenesis factor (SEIPIN) (5); Lipid metabolism > lipid droplet-associated activities > lipid droplet structural protein (OLEOSIN/OLO) (28); Lipid metabolism > lipid droplet-associated activities > peroxygenase (CALEOSIN/CLO/PXG) (12); Lipid metabolism > lipid droplet-associated activities > dehydrogenase (STEROLEOSIN/SLO/HSD) (8); Lipid metabolism > lipid droplet-associated activities > associated factor (LDAP) (5); Lipid metabolism > lipid droplet-associated activities > associated factor (LDIP) (3); Lipid metabolism > lipid droplet-associated activities > associated factor (OBAP) (5)

Lipid metabolism > lipid droplet-associated activities > lipid droplet biogenesis factor (SEIPIN) (5):
- BolC2t06753H
- BolC3t13397H
- BolC3t19872H
- BolC4t27840H
- BolC5t31575H

Lipid metabolism > lipid droplet-associated activities > lipid droplet structural protein (OLEOSIN/OLO) (28):
BolC1t01985H, BolC1t04527H, BolC2t06277H, BolC2t06280H, BolC2t06281H, BolC2t06282H, BolC2t11502H, BolC3t12914H, BolC3t12915H, BolC3t12917H, BolC3t16223H, BolC3t17254H, BolC4t26321H, BolC4t27103H, BolC5t33433H, BolC6t37105H, BolC7t45054H, BolC7t45893H, BolC8t47257H, BolC8t48598H, BolC8t49462H, BolC9t53291H, BolC9t56887H, BolC9t59707H, BolC9t59708H,
BolC9t59709H, BolC9t59710H, BolC9t59711H

Lipid metabolism > lipid droplet-associated activities > peroxygenase (CALEOSIN/CLO/PXG) (12):
BolC2t11831H, BolC3t14567H, BolC2t08847H, BolC7t42574H, BolC4t23140H, BolC4t27765H, BolC9t57454H, BolC1t02211H, BolC6t38722H, BolC7t44539H, BolC6t39531H, BolC8t48671H

Lipid metabolism > lipid droplet-associated activities > dehydrogenase (STEROLEOSIN/SLO/HSD) (8):
BolC2t08215H, BolC3t15679H, BolC3t19434H, BolC2t08213H, BolC7t45273H, BolC1t03222H, BolC3t15796H, BolC9t56830H

Lipid metabolism > lipid droplet-associated activities > associated factor (LDAP) (5):
BolC1t05692H, BolC2t08443H, BolC4t21657H, BolC5t34831H, BolC6t38962H

Lipid metabolism > lipid droplet-associated activities > associated factor (LDIP) (3):
BolC2t06759H, BolC3t13402H, BolC9t58894H

Lipid metabolism > lipid droplet-associated activities > associated factor (OBAP) (5):
- BolC1t01271H
- BolC4t27638H
- BolC5t29164H
- BolC5t31571H
- BolC7t43416H
